Organism: Tarenaya hassleriana
Source: MapMan bin assignment (PLAZA 5.0)

Component (1):
THA.LOC104801011

Regulator component (3):
THA.LOC104802058, THA.LOC104814910, THA.LOC104818079

MapMan bin: Protein homeostasis > ubiquitin-proteasome system > ubiquitin-fold protein conjugation > Cullin-based ubiquitylation complexes > CUL4-DDB1 E3 ubiquitin ligase complexes > substrate adaptor activities > COP1-SPA substrate adaptor subcomplex
Identifier: 19.2.2.8.3.4.4
Parent bin: Protein homeostasis > ubiquitin-proteasome system > ubiquitin-fold protein conjugation > Cullin-based ubiquitylation complexes > CUL4-DDB1 E3 ubiquitin ligase complexes > substrate adaptor activities
Child terms with annotated genes: Protein homeostasis > ubiquitin-proteasome system > ubiquitin-fold protein conjugation > Cullin-based ubiquitylation complexes > CUL4-DDB1 E3 ubiquitin ligase complexes > substrate adaptor activities > COP1-SPA substrate adaptor subcomplex > component COP1 (1); Protein homeostasis > ubiquitin-proteasome system > ubiquitin-fold protein conjugation > Cullin-based ubiquitylation complexes > CUL4-DDB1 E3 ubiquitin ligase complexes > substrate adaptor activities > COP1-SPA substrate adaptor subcomplex > regulator component SPA (3)
